A KEGG organism pathway
Organism: Paramagnetospirillum magneticum (Prokaryotes > Bacteria > Alphaproteobacteria > Paramagnetospirillum)
The steps and any description are KEGG's general ones. This genome's genes are matched to them by orthology.

[Reaction sequence 1]
Step 1: L-Aspartate => 4-Phospho-L-aspartate. ATP + L-Aspartate <=> ADP + 4-Phospho-L-aspartate (R00480, EC 2.7.2.4). Catalysed by aspartate kinase: amb1612.
Step 2: 4-Phospho-L-aspartate => L-Aspartate 4-semialdehyde. L-Aspartate 4-semialdehyde + Orthophosphate + NADP+ <=> 4-Phospho-L-aspartate + NADPH + H+ (R02291, EC 1.2.1.11). Catalysed by aspartate-semialdehyde dehydrogenase: amb0587.
Step 3: L-Aspartate 4-semialdehyde <=> L-Homoserine. L-Homoserine + NAD+ <=> L-Aspartate 4-semialdehyde + NADH + H+ (R01773, EC 1.1.1.3). Catalysed by homoserine dehydrogenase: amb3728. Alternatively: L-Homoserine + NADP+ <=> L-Aspartate 4-semialdehyde + NADPH + H+ (R01775, EC 1.1.1.3). Catalysed by homoserine dehydrogenase: amb3728.
Step 4: L-Homoserine => O-Phospho-L-homoserine. ATP + L-Homoserine <=> ADP + O-Phospho-L-homoserine (R01771, EC 2.7.1.39). Catalysed by homoserine kinase type II: amb0763.
Step 5: O-Phospho-L-homoserine => L-Threonine. O-Phospho-L-homoserine + H2O <=> L-Threonine + Orthophosphate (R01466, EC 4.2.3.1). Catalysed by threonine synthase: amb3388.

[Reaction sequence 2]
Step 1: 3-Phospho-D-glycerate <=> 3-Phosphonooxypyruvate. 3-Phospho-D-glycerate + NAD+ <=> 3-Phosphonooxypyruvate + NADH + H+ (R01513, EC 1.1.1.95). Catalysed by D-3-phosphoglycerate dehydrogenase / 2-oxoglutarate reductase: amb3193.
Step 2: 3-Phosphonooxypyruvate <=> O-Phospho-L-serine. O-Phospho-L-serine + 2-Oxoglutarate <=> 3-Phosphonooxypyruvate + L-Glutamate (R04173, EC 2.6.1.52). Catalysed by phosphoserine aminotransferase: amb3194.
Step 3: O-Phospho-L-serine => L-Serine. O-Phospho-L-serine + H2O <=> L-Serine + Orthophosphate (R00582, EC 3.1.3.3). Catalysed by phosphoserine phosphatase: amb3479.

[Reaction sequence 3]
Step 1: Glycine + Lipoylprotein <=> [Protein]-S8-aminomethyldihydrolipoyllysine + CO2 (R03425, EC 1.4.4.2). Catalysed by glycine cleavage system P protein (glycine dehydrogenase) subunit 1: amb0768; glycine cleavage system P protein (glycine dehydrogenase) subunit 2: amb0769.
Step 2: [Protein]-S8-aminomethyldihydrolipoyllysine + Tetrahydrofolate <=> Dihydrolipoylprotein + 5,10-Methylenetetrahydrofolate + Ammonia (R04125, EC 2.1.2.10). Catalysed by glycine cleavage system T protein (aminomethyltransferase): amb0766.
Step 3: Dihydrolipoylprotein => Lipoylprotein. Dihydrolipoylprotein + NAD+ <=> Lipoylprotein + NADH + H+ (R03815, EC 1.8.1.4). Catalysed by dihydrolipoyl dehydrogenase: amb2321, amb3963.
Step 4: From the substrate of step 2: Glycine + Tetrahydrofolate => Ammonia + 5,10-Methylenetetrahydrofolate. Glycine + Tetrahydrofolate + NAD+ <=> 5,10-Methylenetetrahydrofolate + Ammonia + CO2 + NADH + H+ (R01221, EC 1.4.1.27). Catalysed by glycine cleavage system P protein (glycine dehydrogenase) subunit 1: amb0768; glycine cleavage system P protein (glycine dehydrogenase) subunit 2: amb0769; dihydrolipoyl dehydrogenase: amb2321, amb3963; glycine cleavage system T protein (aminomethyltransferase): amb0766; glycine cleavage system H protein: amb0767.

[Further reactions]
- Glycine <=> L-Serine. 5,10-Methylenetetrahydrofolate + Glycine + H2O <=> Tetrahydrofolate + L-Serine (R00945, EC 2.1.2.1). Catalysed by glycine hydroxymethyltransferase: amb2339.
- L-Serine + L-Homocysteine => L-Cystathionine. L-Serine + L-Homocysteine <=> L-Cystathionine + H2O (R01290, EC 4.2.1.22). Catalysed by cystathionine beta-synthase: amb1053, amb1847.
- Glycine <=> Glyoxylate. Glycine + 2-Oxoglutarate <=> Glyoxylate + L-Glutamate (R00372, EC 2.6.1.44). Catalysed by alanine-glyoxylate transaminase / serine-glyoxylate transaminase / serine-pyruvate transaminase: amb2464, amb4448.
- Glycine => 5-Aminolevulinate. Succinyl-CoA + Glycine <=> 5-Aminolevulinate + CoA + CO2 (R00830, EC 2.3.1.37). Catalysed by 5-aminolevulinate synthase: amb1683.
- L-Allothreonine => L-2-Amino-3-oxobutanoic acid. L-Allothreonine + NADP+ <=> L-2-Amino-3-oxobutanoic acid + NADPH + H+ (R10851, EC 1.1.1.381). Catalysed by 3-hydroxy acid dehydrogenase / malonic semialdehyde reductase: amb2390.
- L-Serine <=> Hydroxypyruvate. L-Serine + Pyruvate <=> Hydroxypyruvate + L-Alanine (R00585, EC 2.6.1.51). Catalysed by alanine-glyoxylate transaminase / serine-glyoxylate transaminase / serine-pyruvate transaminase: amb2464, amb4448.
- L-Serine <=> Glycine. L-Serine + Glyoxylate <=> Hydroxypyruvate + Glycine (R00588, EC 2.6.1.45). Catalysed by alanine-glyoxylate transaminase / serine-glyoxylate transaminase / serine-pyruvate transaminase: amb2464, amb4448.
- L-Serine => L-Cysteine. L-Serine + Hydrogen sulfide <=> L-Cysteine + H2O (R00891, EC 4.2.1.22). Catalysed by cystathionine beta-synthase: amb1053, amb1847.
- L-Serine => Phosphatidylserine. CDP-diacylglycerol + L-Serine <=> CMP + Phosphatidylserine (R01800, EC 2.7.8.8). Catalysed by CDP-diacylglycerol---serine O-phosphatidyltransferase: amb0603.
- L-Serine => L-Tryptophan. L-Serine + Indoleglycerol phosphate <=> L-Tryptophan + D-Glyceraldehyde 3-phosphate + H2O (R02722, EC 4.2.1.20). Catalysed by tryptophan synthase alpha chain: amb4011; tryptophan synthase beta chain: amb4010; tryptophan synthase beta chain: amb1787.
- D-Glycerate => 2-Phospho-D-glycerate. D-Glycerate + ATP <=> 2-Phospho-D-glycerate + ADP (R08572, EC 2.7.1.165). Catalysed by glycerate 2-kinase: amb2288, amb3175.
- 2-Phospho-D-glycerate <=> 3-Phospho-D-glycerate (R01518, EC 5.4.2.11, 5.4.2.12). Catalysed by 2,3-bisphosphoglycerate-dependent phosphoglycerate mutase: amb1531; 2,3-bisphosphoglycerate-independent phosphoglycerate mutase: amb0305.

Name of this pathway: Glycine, serine and threonine metabolism - Paramagnetospirillum magneticum
KEGG pathway mag00260
Class: Metabolism > Amino acid metabolism

[Modules complete in this genome]
- Serine biosynthesis, glycerate-3P => serine (M00020)
- Threonine biosynthesis, aspartate => homoserine => threonine (M00018)
- Glycine cleavage system (M00621)
